RNA processing > RNA 3'-end processing > mRNA polyadenylation > Cleavage and Polyadenylation Specificity Factor (CPSF) complex > component Symplekin/Pta1
Triticum dicoccoides, MapMan bin assignment (PLAZA 5.0)

Identifier: 16.3.1.2.9
Parent bin: RNA processing > RNA 3'-end processing > mRNA polyadenylation > Cleavage and Polyadenylation Specificity Factor (CPSF) complex

Genes assigned to this bin (4):
TRIDC3BG043880, TRIDC2AG009370, TRIDC2BG011150, LOC119268740
